Organism: Manihot esculenta
Source: MapMan bin assignment (MapMan store resource 540)

Genes assigned to this bin (2):
- LOC110606391 (putative transcription elongation factor SPT5 homolog 1)
- LOC110609215 (putative transcription elongation factor SPT5 homolog 1)

MapMan bin: RNA biosynthesis > RNA polymerase II-dependent transcription > transcription elongation > SPT4-SPT5 transcription elongation complex > component SPT5
Identifier: 15.3.5.3.2
Parent bin: RNA biosynthesis > RNA polymerase II-dependent transcription > transcription elongation > SPT4-SPT5 transcription elongation complex
